Organism: Aspergillus bertholletiae. Proteins placed by automatic annotation (unreviewed entries).

Sub-pathway: phosphatidylglycerol from CDP-diacylglycerol
Step 1 of 2: CDP-diacylglycerol--glycerol-3-phosphate 1-phosphatidyltransferase (EC 2.7.8.5). Genes: BDV26DRAFT_251894 (A0A5N7BN06)
  a CDP-1,2-diacyl-sn-glycerol + sn-glycerol 3-phosphate = a 1,2-diacyl-sn-glycero-3-phospho-(1'-sn-glycero-3'-phosphate) + CMP + H(+) [RHEA:12593]

Pathway: phosphatidylglycerol biosynthesis (phospholipid metabolism) in Aspergillus bertholletiae.
